Pyruvate fermentation in Vagococcus hydrophili

Class: Fermentation. Proteins placed by automatic annotation (unreviewed entries).

Sub-pathway: formate from pyruvate
Step 1 of 1: formate C-acetyltransferase (EC 2.3.1.54). Genes: pflB (G7082_12000, A0A6G8AVR3)
  formate + acetyl-CoA = pyruvate + CoA [RHEA:11844]
